Organism: Actinomadura rubteroloni. Proteins placed by automatic annotation (unreviewed entries).

Member: phosphate acyltransferase (EC 2.3.1.274). Genes: plsX (BTM25_42500, A0A2P4UKM5)
  a fatty acyl-[ACP] + phosphate = an acyl phosphate + holo-[ACP] [RHEA:42292]
Other members. Genes: pgsA2 (BTM25_30410, A0A2P4UH66)

Pathway: phospholipid metabolism (lipid metabolism) in Actinomadura rubteroloni.
